Arginine biosynthesis - Aspergillus clavatus
KEGG pathway act00220
Organism: Aspergillus clavatus (Eukaryotes > Fungi > Ascomycetes > Eurotiomycetes)
Projected from a reference pathway through KEGG orthologs, so not all of it need apply to this organism.
Class: Metabolism > Amino acid metabolism

[Ornithine biosynthesis, glutamate => ornithine (module M00028, complete in this genome)]
(1) L-Glutamate => N-Acetyl-L-glutamate. Acetyl-CoA + L-Glutamate <=> CoA + N-Acetyl-L-glutamate (R00259, EC 2.3.1.1). Catalysed by amino-acid N-acetyltransferase: ACLA_070450; glutamate N-acetyltransferase / amino-acid N-acetyltransferase: ACLA_012400.
(2) N-Acetyl-L-glutamate => N-Acetyl-L-glutamate 5-phosphate. ATP + N-Acetyl-L-glutamate <=> ADP + N-Acetyl-L-glutamate 5-phosphate (R02649, EC 2.7.2.8). Catalysed by N-acetyl-gamma-glutamyl-phosphate reductase / acetylglutamate kinase: ACLA_097520.
(3) N-Acetyl-L-glutamate 5-phosphate => N-Acetyl-L-glutamate 5-semialdehyde. N-Acetyl-L-glutamate 5-semialdehyde + Orthophosphate + NADP+ <=> N-Acetyl-L-glutamate 5-phosphate + NADPH + H+ (R03443, EC 1.2.1.38). Catalysed by N-acetyl-gamma-glutamyl-phosphate reductase / acetylglutamate kinase: ACLA_097520.
(4) N-Acetyl-L-glutamate 5-semialdehyde => N-Acetylornithine. N-Acetylornithine + 2-Oxoglutarate <=> N-Acetyl-L-glutamate 5-semialdehyde + L-Glutamate (R02283, EC 2.6.1.11). Catalysed by acetylornithine aminotransferase: ACLA_071370.
(5) N-Acetylornithine => L-Ornithine. N-Acetylornithine + H2O <=> Acetate + L-Ornithine (R00669, EC 3.5.1.16). Catalysed by acetylornithine deacetylase: ACLA_013260, ACLA_088580. Alternatively: N-Acetylornithine + L-Glutamate <=> L-Ornithine + N-Acetyl-L-glutamate (R02282, EC 2.3.1.35). Catalysed by glutamate N-acetyltransferase / amino-acid N-acetyltransferase: ACLA_012400.

[Arginine biosynthesis, ornithine => arginine (module M00844, complete in this genome)]
(1) Carbamoyl phosphate + L-Ornithine => L-Citrulline. Carbamoyl phosphate + L-Ornithine <=> Orthophosphate + L-Citrulline (R01398, EC 2.1.3.3). Catalysed by ornithine carbamoyltransferase: ACLA_046510.
(2) L-Citrulline + L-Aspartate => N-(L-Arginino)succinate. ATP + L-Citrulline + L-Aspartate <=> AMP + Diphosphate + N-(L-Arginino)succinate (R01954, EC 6.3.4.5). Catalysed by argininosuccinate synthase: ACLA_090230.
(3) N-(L-Arginino)succinate => L-Arginine + Fumarate. N-(L-Arginino)succinate <=> Fumarate + L-Arginine (R01086, EC 4.3.2.1). Catalysed by argininosuccinate lyase: ACLA_035720.

[Ornithine-ammonia cycle (module M00978, partly present)]
(1) Ammonia => L-Glutamine. ATP + L-Glutamate + Ammonia <=> ADP + Orthophosphate + L-Glutamine (R00253, EC 6.3.1.2). Catalysed by glutamine synthetase: ACLA_052100, ACLA_074350, ACLA_097030.
(2) L-Glutamine => Carbamoyl phosphate. 2 ATP + L-Glutamine + HCO3- + H2O <=> 2 ADP + Orthophosphate + L-Glutamate + Carbamoyl phosphate (R00575, EC 6.3.5.5). Catalysed by carbamoyl-phosphate synthase large subunit: ACLA_069100; carbamoyl-phosphate synthase small subunit: ACLA_010090; carbamoyl-phosphate synthase / aspartate carbamoyltransferase: ACLA_084980.
(3) Carbamoyl phosphate => L-Citrulline. Reaction R01398 (ACLA_046510), as in step 1 of module M00844.
(4) L-Citrulline => N-(L-Arginino)succinate. Reaction R01954 (ACLA_090230), as in step 2 of module M00844.
(5) N-(L-Arginino)succinate => L-Arginine. Reaction R01086 (ACLA_035720), as in step 3 of module M00844.
(6) L-Arginine => CO2 + Ammonia. Reaction R13308. No gene is listed for this step.

[Further reactions]
- N-Acetyl-L-citrulline => L-Citrulline. N-Acetyl-L-citrulline + H2O <=> Acetate + L-Citrulline (R09107, EC 3.5.1.16). Catalysed by acetylornithine deacetylase: ACLA_013260, ACLA_088580.
- L-Arginine => L-Ornithine + Urea. L-Arginine + H2O <=> L-Ornithine + Urea (R00551, EC 3.5.3.1). Catalysed by arginase: ACLA_039330.
- L-Glutamate <=> Ammonia. L-Glutamate + NAD+ + H2O <=> 2-Oxoglutarate + Ammonia + NADH + H+ (R00243, EC 1.4.1.2). Catalysed by glutamate dehydrogenase: ACLA_068320.
- L-Glutamate <=> Ammonia. L-Glutamate + NADP+ + H2O <=> 2-Oxoglutarate + Ammonia + NADPH + H+ (R00248, EC 1.4.1.4). Catalysed by glutamate dehydrogenase (NADP+): ACLA_045900.
- L-Glutamine => Ammonia. L-Glutamine + H2O <=> L-Glutamate + Ammonia (R00256, EC 6.3.5.5). Catalysed by carbamoyl-phosphate synthase large subunit: ACLA_069100; carbamoyl-phosphate synthase small subunit: ACLA_010090; carbamoyl-phosphate synthase / aspartate carbamoyltransferase: ACLA_084980.
- Urea <=> Urea-1-carboxylate. ATP + Urea + HCO3- <=> ADP + Orthophosphate + Urea-1-carboxylate (R00774, EC 6.3.4.6). Catalysed by urea/guanidine carboxylase: ACLA_019830.
- Urea => Ammonia + HCO3-. Urea + 2 H2O <=> HCO3- + 2 Ammonia (R13420, EC 3.5.1.5). Catalysed by urease: ACLA_030110.
- 2-Oxoglutarate => L-Glutamate. L-Alanine + 2-Oxoglutarate <=> Pyruvate + L-Glutamate (R00258, EC 2.6.1.2). Catalysed by alanine transaminase: ACLA_081940.
- 2-Oxoglutarate => L-Glutamate. L-Aspartate + 2-Oxoglutarate <=> Oxaloacetate + L-Glutamate (R00355, EC 2.6.1.1). Catalysed by aspartate aminotransferase, cytoplasmic: ACLA_030240, ACLA_068740, ACLA_097980; aspartate aminotransferase, mitochondrial: ACLA_049610.

[Modules complete in this genome]
- Ornithine biosynthesis, glutamate => ornithine (M00028)
- Arginine biosynthesis, ornithine => arginine (M00844)
